Pyridoxal phosphate biosynthesis in Martelella mediterranea DSM 17316 MACL11

Genome GCF_002043005.1 (Alphaproteobacteria); 6 of 8 orthologous groups present.

- PdxB, 4-phosphoerythronate dehydrogenase (COG1052; EC 1.1.1.290): Mame_RS00980 (WP_018063370.1, 312 aa), Mame_RS02885 (WP_018066226.1, 324 aa), Mame_RS04350 (WP_018067451.1, 335 aa), Mame_RS08725 (WP_018067501.1, 315 aa), Mame_RS09755 (WP_018062855.1, 319 aa), Mame_RS21750 (WP_018063567.1, 330 aa), Mame_RS22790 (WP_051085177.1, 326 aa), Mame_RS26355 (WP_018067162.1, 318 aa)
- dxs, Deoxyxylulose-5-phosphate synthase (COG1154; EC 2.2.1.7): Mame_RS19045 (WP_018065434.1, 639 aa)
- pdxA, 4-hydroxy-L-threonine phosphate dehydrogenase PdxA (COG1995; EC 1.1.1.262): Mame_RS06870 (WP_018064980.1, 345 aa), Mame_RS09315 (WP_018062946.1, 324 aa), Mame_RS15370 (WP_018065985.1, 338 aa)
- pdxJ, Pyridoxine 5'-phosphate synthase PdxJ (COG0854; EC 2.6.99.2): Mame_RS13750 (WP_018063054.1, 250 aa)
- pdxK, Pyridoxal/pyridoxine/pyridoxamine kinase (COG2240; EC 2.7.1.35): Mame_RS08255 (WP_018066211.1, 281 aa), Mame_RS11495 (WP_018063785.1, 289 aa)
- pdxH, Pyridoxine/pyridoxamine 5'-phosphate oxidase (COG0259; EC 1.4.3.5): Mame_RS17040 (WP_018066535.1, 205 aa)
Not found in this genome: SNZ1 (COG0214), SNZ2 (COG0311)
